Flavobacterium_frigidarium_A4_bc51_testmultiplegenomes (TheMEMOLab/SalmonMicrobialGenomeAtlas_SMGA), a genome-scale metabolic model of Flavobacterium frigidarium: subsystems with one or two reactions

Benzoate degradation
1. 3-oxoadipate CoA-transferase (3OADPCOAT), EC 2.8.3.6
   3-Oxoadipate + Succinyl-CoA -> 3-Oxoadipyl-CoA + Succinate  (cytosol)
   Genes: Flavobacterium_frigidarium_A4_bc51__testmultiplegenomes.RAST.CDS.2296 or Flavobacterium_frigidarium_A4_bc51__testmultiplegenomes.RAST.CDS.2295

Aminobenzoate degradation
1. 4-Nitrophenyl phosphate phosphohydrolase (4NTPPH2)
   4-nitrophenyl phosphate(2-) + H2O -> H+ + phosphate + 4-Hydroxynitrobenzene, p-Nitrophenol  (cytosol)
   Genes: Flavobacterium_frigidarium_A4_bc51__testmultiplegenomes.RAST.CDS.3212
2. Acylamide aminohydrolase (BZAMAH)
   Benzamide + H2O -> benzoate + Ammonium  (cytosol)
   Genes: Flavobacterium_frigidarium_A4_bc51__testmultiplegenomes.RAST.CDS.1051

Caprolactam degradation
1. epsilon-Caprolactone lactonohydrolase (EPSLNCLLH)
   H2O + hexano-6-lactone <-> 6-Hydroxyhexanoate + H+  (cytosol)
   Genes: Flavobacterium_frigidarium_A4_bc51__testmultiplegenomes.RAST.CDS.1040

Nucleotide sugar metabolism
1. Glucose-1-Phosphate Thymidylyltransferase (G1PTT), EC 2.7.7.24
   dTTP + D-Glucose 1-phosphate + H+ -> dTDP-glucose(2-) + Diphosphate  (cytosol)
   Genes: Flavobacterium_frigidarium_A4_bc51__testmultiplegenomes.RAST.CDS.2422 or Flavobacterium_frigidarium_A4_bc51__testmultiplegenomes.RAST.CDS.924 or Flavobacterium_frigidarium_A4_bc51__testmultiplegenomes.RAST.CDS.1760
2. DTDPglucose 4, 6-Dehydratase (TDPGDH), EC 4.2.1.46
   dTDP-glucose(2-) -> dTDP-4-dehydro-6-deoxy-alpha-D-glucose(2-) + H2O  (cytosol)
   Genes: Flavobacterium_frigidarium_A4_bc51__testmultiplegenomes.RAST.CDS.1761

Miscellaneous
1. Carboxylic Acid Dissociation (H2CO3D)
   CO2 + H2O <-> H+ + Bicarbonate  (cytosol)
   Genes: Flavobacterium_frigidarium_A4_bc51__testmultiplegenomes.RAST.CDS.1389 or Flavobacterium_frigidarium_A4_bc51__testmultiplegenomes.RAST.CDS.3283

Inorganic ion metabolism
1. Hg:NADP+ oxidoreductase (HGOR)
   Mercury + NADP+ <-> H+ + Hg2+ + NADPH  (cytosol)
   Genes: Flavobacterium_frigidarium_A4_bc51__testmultiplegenomes.RAST.CDS.1321

Geraniol degradation
1. 3-hydroxy-3-(4-methylpent-3-en-1-yl)glutaryl-CoA acetate-lyase (HMPGCOAAL)
   3-Hydroxy-3-(4-methylpent-3-en-1-yl)glutaryl-CoA <-> 7-Methyl-3-oxo-6-octenoyl-CoA + Acetate  (cytosol)
   Genes: Flavobacterium_frigidarium_A4_bc51__testmultiplegenomes.RAST.CDS.3261

Biosynthesis of siderophore group nonribosomal peptides
1. isochorismatase (ICHORT), EC 3.3.2.1
   H2O + Isochorismate -> 2,3-Dihydro-2,3-dihydroxybenzoate + Pyruvate  (cytosol)
   Genes: Flavobacterium_frigidarium_A4_bc51__testmultiplegenomes.RAST.CDS.467

Oxidative phosphorylation
1. Inorganic Diphosphatase (PPA), EC 3.6.1.1
   H2O + Diphosphate -> H+ + 2 phosphate  (cytosol)
   Genes: Flavobacterium_frigidarium_A4_bc51__testmultiplegenomes.RAST.CDS.1937

Selenoamino acid metabolism
1. Selenomethionine Adenosyltransferase (SELMETAT), EC 2.5.1.6
   ATP + H2O + selenomethionine -> phosphate + Diphosphate + Se-Adenosylselenomethionine  (cytosol)
   Genes: Flavobacterium_frigidarium_A4_bc51__testmultiplegenomes.RAST.CDS.1935

CoA catabolism
1. ATP:Pantothenate 4-Phosphotransferase (r0679), EC 2.7.1.33
   N-[(R)-pantothenoyl]-L-cysteinate + ATP <-> N-((R)-4-Phosphopantothenoyl)-L-cysteine + ADP + H+  (cytosol)
   Genes: Flavobacterium_frigidarium_A4_bc51__testmultiplegenomes.RAST.CDS.1984